Murein Recycling in Lysinimicrobium flavum NBRC 109391
Subsystem of EMBL GEMs Lysinimicrobium flavum NBRC 109391, a genome-scale metabolic model of Lysinimicrobium flavum NBRC 109391. It holds 9 reactions and 3 genes.
The model file names no subsystems; reactions are grouped by the subsystem or pathway that their identifiers have in BiGG, VMH, KEGG or MetaCyc, so a group may be only a fragment of its pathway.

reaction | equation | compartment | EC | gene rule | PMID
MDDEP3pp: Murein D,D-endopeptidase (murein5px4p) (periplasm) | H2O + Two disacharide linked murein units, pentapeptide crosslinked tetrapeptide (A2pm->D-ala) (middle of chain) -> Two linked disacharide pentapeptide and tetrapeptide murein units (uncrosslinked, middle of chain) | periplasm | - | WP_082110157.1 | -
MDDEP4pp: Murein D,D-endopeptidase (murein4px4px4p) (periplasm) | H2O + Three disacharide linked murein units (tetrapeptide crosslinked tetrapeptide (A2pm->D-ala) & tetrapeptide corsslinked tetrapeptide (A2pm->D-ala)) (middle of chain) -> Three disacharide linked murein units (tetrapeptide crosslinked tetrapeptide (A2pm->D-ala), one uncrosslinked tetrapaptide) (middle of chain) | periplasm | - | WP_082110157.1 | -
MLTGY4pp: Murein lytic transglycosylase (murein4px4p4p) (periplasm) | Three disacharide linked murein units (tetrapeptide crosslinked tetrapeptide (A2pm->D-ala), one uncrosslinked tetrapaptide) (middle of chain) -> N-Acetyl-D-glucosamine(anhydrous)N-Acetylmuramyl-tetrapeptide + Two disacharide linked murein units, tetrapeptide corsslinked tetrapeptide (A2pm->D-ala) (middle of chain) | periplasm | - | WP_062293606.1 | -
AGM4PCPpp: N-Acetyl-D-glucosamine(anhydrous)N-Acetylmuramyl-tetrapeptide L,D-carboxypeptidase (periplasmic) | N-Acetyl-D-glucosamine(anhydrous)N-Acetylmuramyl-tetrapeptide + H2O -> D-Alanine + N-Acetyl-D-glucosamine(anhydrous)N-Acetylmuramyl-tripeptide | periplasm | - | - | -
AGM3PApp: N-Acetyl-D-glucosamine(anhydrous)N-Acetylmuramyl-tripeptide amidase (periplasm) | N-Acetyl-D-glucosamine(anhydrous)N-Acetylmuramyl-tripeptide + H2O -> L-alanine-D-glutamate-meso-2,6-diaminoheptanedioate + N-Acetyl-D-glucosamine(anhydrous)N-Acetylmuramic acid | periplasm | - | - | -
MDDEP1pp: Murein D,D-endopeptidase (murein4px4p) (periplasm) | H2O + Two disacharide linked murein units, tetrapeptide corsslinked tetrapeptide (A2pm->D-ala) (middle of chain) -> Two linked disacharide tetrapeptide murein units (uncrosslinked, middle of chain) | periplasm | - | WP_082110157.1 | -
MLTGY1pp: Murein lytic transglycosylase (murein4p4p) (periplasm) | Two linked disacharide tetrapeptide murein units (uncrosslinked, middle of chain) -> 2 N-Acetyl-D-glucosamine(anhydrous)N-Acetylmuramyl-tetrapeptide | periplasm | - | WP_062293606.1 | -
MLDEP2pp: Murein L,D-endopeptidase (murein5px3p) (periplasm) | H2O + Two disacharide linked murein units, pentapeptide corsslinked tripeptide (A2pm->A2pm) (middle of chain) -> Two linked disacharide pentapeptide and tripeptide murein units (uncrosslinked, middle of chain) | periplasm | - | WP_062294281.1 | -
MLTGY2pp: Murein lytic transglycosylase (murein4p3p) (periplasm) | Two linked disacharide tetrapeptide and tripeptide murein units (uncrosslinked, middle of chain) -> N-Acetyl-D-glucosamine(anhydrous)N-Acetylmuramyl-tripeptide + N-Acetyl-D-glucosamine(anhydrous)N-Acetylmuramyl-tetrapeptide | periplasm | - | WP_062293606.1 | -